A KEGG organism pathway
Organism: Spiroplasma litorale (Prokaryotes > Bacteria > Mycoplasmatota > Spiroplasma)
Genes are placed on KEGG's reference pathway by orthology. The organism may not use every step.

Genes
SLITO_v1c01730: putative permease [K20265]
oppA (SLITO_v1c02560): oligopeptide ABC transporter substrate-binding protein [K15580]
oppA (SLITO_v1c04240): oligopeptide ABC transporter substrate-binding protein [K15580]
oppB (SLITO_v1c02520): oligopeptide ABC transporter permease [K15581]
oppB (SLITO_v1c04200): oligopeptide ABC transporter permease [K15581]
oppC (SLITO_v1c02530): oligopeptide ABC transporter permease [K15582]
oppC (SLITO_v1c04210): oligopeptide ABC transporter permease [K15582]
oppD (SLITO_v1c02540): oligopeptide ABC transporter ATP-binding protein [K15583]
oppD (SLITO_v1c04220): oligopeptide ABC transporter ATP-binding protein [K15583]
oppF (SLITO_v1c02550): oligopeptide ABC transporter ATP-binding protein [K10823]
oppF (SLITO_v1c04230): oligopeptide ABC transporter ATP-binding protein [K10823]
yidC (SLITO_v1c11190): inner membrane protein translocase component YidC [K03217]
secDF (SLITO_v1c03650): bifunctional preprotein translocase subunit SecD/SecF [K12257]
secE (SLITO_v1c00320): preprotein translocase subunit SecE [K03073]
secG (SLITO_v1c00660): preprotein translocase subunit SecG [K03075]
secY (SLITO_v1c09830): preprotein translocase subunit SecY [K03076]
secA (SLITO_v1c00540): preprotein translocase subunit SecA [K03070; EC 7.4.2.8]
ftsY (SLITO_v1c02080): signal recognition particle-docking protein FtsY [K03110]
ffh (SLITO_v1c08070): signal recognition particle protein [K03106; EC 3.6.5.4]

This pathway is Quorum sensing - Spiroplasma litorale.
KEGG pathway sll02024
Class: Cellular Processes > Cellular community - prokaryotes

Quorum sensing (QS) is a regulatory system that allows bacteria to share information about cell density and adjust gene expression accordingly. All QS bacteria produce and release chemical signal molecules called autoinducers (AIs) that increase in concentration as a function of cell density. The most commonly studied AIs belong to one of the following three categories: acylated homoserine lactones, also referred to as AI-1, used by Gram-negative bacteria; peptide signals, used by Gram-positive bacteria; and AI-2, used by both Gram-negative and Gram-positive bacteria. QS can be divided into at least 4 steps: production of AIs by the bacterial cell; release of AIs, either actively or passively, into the surrounding environment; recognition of AIs by specific receptors; and leading to changes in gene regulation once they exceed a threshold concentration. The processes controlled by QS include virulence, competence, conjugation, antibiotic production, motility, sporulation, and biofilm formation.
